L-rhamnose degradation in Bombilactobacillus bombi

Class: Carbohydrate degradation. Proteins placed by automatic annotation (unreviewed entries).

Sub-pathway: glycerone phosphate from L-rhamnose
Step 1 of 3: L-rhamnose isomerase (EC 5.3.1.14). Genes: rhaA (DS831_03880, A0A417ZHL0)
  L-rhamnopyranose = L-rhamnulose [RHEA:23160]
Step 2 of 3: rhamnulokinase (EC 2.7.1.5). Genes: rhaB (DS831_03870, A0A417ZHI8)
  L-rhamnulose + ATP = L-rhamnulose 1-phosphate + ADP + H(+) [RHEA:20117]
Step 3 of 3: rhamnulose-1-phosphate aldolase (EC 4.1.2.19). Genes: rhaD (DS831_03885, A0A3R6VKD7)
  L-rhamnulose 1-phosphate = (S)-lactaldehyde + dihydroxyacetone phosphate [RHEA:19689]
